A KEGG organism pathway
Organism: Kineococcus radiotolerans (Prokaryotes > Bacteria > Actinomycetota > Kineococcus)
The steps and any description are KEGG's general ones. This genome's genes are matched to them by orthology.

## Reaction sequence 1
Step 1: alpha-D-Glucose => alpha-D-Glucose 6-phosphate. ATP + alpha-D-Glucose <=> ADP + alpha-D-Glucose 6-phosphate (R01786, EC 2.7.1.2). Catalysed by glucokinase: Krad_0112, Krad_1071, Krad_2160, Krad_3238, Krad_3239, Krad_3734. Alternatively: Polyphosphate + alpha-D-Glucose <=> Polyphosphate + alpha-D-Glucose 6-phosphate (R02189, EC 2.7.1.63). Catalysed by polyphosphate glucokinase: Krad_3319.
Step 2: alpha-D-Glucose 6-phosphate <=> D-Fructose 6-phosphate (R13199, EC 5.3.1.9). Catalysed by glucose-6-phosphate isomerase: Krad_1463.
Step 3: D-Fructose 6-phosphate => D-Fructose 1,6-bisphosphate. ATP + D-Fructose 6-phosphate <=> ADP + D-Fructose 1,6-bisphosphate (R00756, EC 2.7.1.11). Catalysed by 6-phosphofructokinase 1: Krad_4274; ATP-dependent phosphofructokinase / diphosphate-dependent phosphofructokinase: Krad_3234.
Step 4: D-Fructose 1,6-bisphosphate <=> Glycerone phosphate + D-Glyceraldehyde 3-phosphate (R01068, EC 4.1.2.13). Catalysed by fructose-bisphosphate aldolase, class II: Krad_2157, Krad_4124.
Step 5: Glycerone phosphate <=> D-Glyceraldehyde 3-phosphate. D-Glyceraldehyde 3-phosphate <=> Glycerone phosphate (R01015, EC 5.3.1.1). Catalysed by triosephosphate isomerase (TIM): Krad_2929.
Step 6: D-Glyceraldehyde 3-phosphate <=> 3-Phospho-D-glyceroyl phosphate. D-Glyceraldehyde 3-phosphate + Orthophosphate + NAD+ <=> 3-Phospho-D-glyceroyl phosphate + NADH + H+ (R01061, EC 1.2.1.12). Catalysed by glyceraldehyde 3-phosphate dehydrogenase (phosphorylating): Krad_2931.
Step 7: 3-Phospho-D-glyceroyl phosphate <=> 3-Phospho-D-glycerate. ATP + 3-Phospho-D-glycerate <=> ADP + 3-Phospho-D-glyceroyl phosphate (R01512, EC 2.7.2.3). Catalysed by phosphoglycerate kinase: Krad_2930.
Step 8: 3-Phospho-D-glycerate <=> 2-Phospho-D-glycerate. 2-Phospho-D-glycerate <=> 3-Phospho-D-glycerate (R01518, EC 5.4.2.11). Catalysed by 2,3-bisphosphoglycerate-dependent phosphoglycerate mutase: Krad_0891.
Step 9: 2-Phospho-D-glycerate <=> Phosphoenolpyruvate. 2-Phospho-D-glycerate <=> Phosphoenolpyruvate + H2O (R00658, EC 4.2.1.11). Catalysed by enolase 1/2/3: Krad_1073.
Step 10: Phosphoenolpyruvate => Pyruvate. ATP + Pyruvate <=> ADP + Phosphoenolpyruvate (R00200, EC 2.7.1.40). Catalysed by pyruvate kinase: Krad_2959.

## Reaction sequence 2
Step 1: Oxaloacetate => Phosphoenolpyruvate. GTP + Oxaloacetate <=> GDP + Phosphoenolpyruvate + CO2 (R00431, EC 4.1.1.32). Catalysed by phosphoenolpyruvate carboxykinase (GTP): Krad_3537. Alternatively: ITP + Oxaloacetate <=> IDP + Phosphoenolpyruvate + CO2 (R00726, EC 4.1.1.32). Catalysed by phosphoenolpyruvate carboxykinase (GTP): Krad_3537.
Step 2: Phosphoenolpyruvate <=> 2-Phospho-D-glycerate. Reaction R00658 (Krad_1073), as in step 9 of reaction sequence 1.
Step 3: 2-Phospho-D-glycerate <=> 3-Phospho-D-glycerate. Reaction R01518 (Krad_0891), as in step 8 of reaction sequence 1.
Step 4: 3-Phospho-D-glycerate <=> 3-Phospho-D-glyceroyl phosphate. Reaction R01512 (Krad_2930), as in step 7 of reaction sequence 1.
Step 5: 3-Phospho-D-glyceroyl phosphate <=> D-Glyceraldehyde 3-phosphate. Reaction R01061 (Krad_2931), as in step 6 of reaction sequence 1.
Step 6: D-Glyceraldehyde 3-phosphate <=> Glycerone phosphate. Reaction R01015 (Krad_2929), as in step 5 of reaction sequence 1.
Step 7: Glycerone phosphate + D-Glyceraldehyde 3-phosphate <=> D-Fructose 1,6-bisphosphate. Reaction R01068 (Krad_2157, Krad_4124), as in step 4 of reaction sequence 1.
Step 8: D-Fructose 1,6-bisphosphate => D-Fructose 6-phosphate. D-Fructose 1,6-bisphosphate + H2O <=> D-Fructose 6-phosphate + Orthophosphate (R00762, EC 3.1.3.11). Catalysed by fructose-1,6-bisphosphatase II: Krad_1119, Krad_2483.

## Reaction sequence 3
Step 1: Pyruvate + Thiamin diphosphate => 2-(alpha-Hydroxyethyl)thiamine diphosphate. Pyruvate + Thiamin diphosphate <=> 2-(alpha-Hydroxyethyl)thiamine diphosphate + CO2 (R00014, EC 1.2.4.1). Catalysed by pyruvate dehydrogenase E1 component: Krad_3340.
Step 2: 2-(alpha-Hydroxyethyl)thiamine diphosphate + Enzyme N6-(lipoyl)lysine <=> [Dihydrolipoyllysine-residue acetyltransferase] S-acetyldihydrolipoyllysine + Thiamin diphosphate (R03270, EC 1.2.4.1). Catalysed by pyruvate dehydrogenase E1 component: Krad_3340.
Step 3: [Dihydrolipoyllysine-residue acetyltransferase] S-acetyldihydrolipoyllysine <=> Acetyl-CoA + Enzyme N6-(dihydrolipoyl)lysine. Acetyl-CoA + Enzyme N6-(dihydrolipoyl)lysine <=> CoA + [Dihydrolipoyllysine-residue acetyltransferase] S-acetyldihydrolipoyllysine (R02569, EC 2.3.1.12). Catalysed by pyruvate dehydrogenase E2 component (dihydrolipoyllysine-residue acetyltransferase): Krad_3279.
  Alternative to steps 1-3: Pyruvate => Acetyl-CoA. Pyruvate + CoA + NAD+ <=> Acetyl-CoA + CO2 + NADH + H+ (R00209, EC 1.2.1.104). Catalysed by pyruvate dehydrogenase E1 component: Krad_3340; dihydrolipoyl dehydrogenase: Krad_3278; pyruvate dehydrogenase E2 component (dihydrolipoyllysine-residue acetyltransferase): Krad_3279.
Step 4: Enzyme N6-(dihydrolipoyl)lysine <=> Enzyme N6-(lipoyl)lysine. Enzyme N6-(dihydrolipoyl)lysine + NAD+ <=> Enzyme N6-(lipoyl)lysine + NADH + H+ (R07618, EC 1.8.1.4). Catalysed by dihydrolipoyl dehydrogenase: Krad_3278.

## Further reactions
  alpha-D-Glucose <=> beta-D-Glucose (R01602, EC 5.1.3.3). Catalysed by aldose 1-epimerase: Krad_0282, Krad_0621, Krad_3640.
  beta-D-Glucose => beta-D-Glucose 6-phosphate. ATP + beta-D-Glucose <=> ADP + beta-D-Glucose 6-phosphate (R01600, EC 2.7.1.2). Catalysed by glucokinase: Krad_0112, Krad_1071, Krad_2160, Krad_3238, Krad_3239, Krad_3734.
  beta-D-Glucose => beta-D-Glucose 6-phosphate. Polyphosphate + beta-D-Glucose <=> Polyphosphate + beta-D-Glucose 6-phosphate (R02187, EC 2.7.1.63). Catalysed by polyphosphate glucokinase: Krad_3319.
  alpha-D-Glucose 6-phosphate <=> beta-D-Glucose 6-phosphate (R02739, EC 5.3.1.9). Catalysed by glucose-6-phosphate isomerase: Krad_1463.
  alpha-D-Glucose 6-phosphate <=> beta-D-Fructose 6-phosphate (R02740, EC 5.3.1.9). Catalysed by glucose-6-phosphate isomerase: Krad_1463.
  D-Fructose 6-phosphate <=> D-Fructose 1,6-bisphosphate. Diphosphate + D-Fructose 6-phosphate <=> Orthophosphate + D-Fructose 1,6-bisphosphate (R00764, EC 2.7.1.90). Catalysed by ATP-dependent phosphofructokinase / diphosphate-dependent phosphofructokinase: Krad_3234.
  Pyruvate <=> Phosphoenolpyruvate. ATP + Pyruvate + H2O <=> AMP + Phosphoenolpyruvate + Orthophosphate (R00199, EC 2.7.9.2). Catalysed by pyruvate, water dikinase: Krad_2434.
  Acetate => Acetyl-CoA. ATP + Acetate + CoA <=> AMP + Diphosphate + Acetyl-CoA (R00235, EC 6.2.1.1). Catalysed by acetyl-CoA synthetase: Krad_0415, Krad_3488.
  Acetaldehyde <=> Acetate. Acetaldehyde + NAD+ + H2O <=> Acetate + NADH + H+ (R00710, EC 1.2.1.3). Catalysed by aldehyde dehydrogenase (NAD+): Krad_3928.
  Acetaldehyde <=> Acetate. Acetaldehyde + NADP+ + H2O <=> Acetate + NADPH + H+ (R00711, EC 1.2.1.-). Catalysed by aldehyde dehydrogenase: Krad_3272.
  Ethanol <=> Acetaldehyde. Ethanol + NADP+ <=> Acetaldehyde + NADPH + H+ (R00746, EC 1.1.1.2). Catalysed by alcohol dehydrogenase (NADP+): Krad_3571; alcohol dehydrogenase (NADP+): Krad_0345, Krad_2621, Krad_2715.
  Ethanol <=> Acetaldehyde. Ethanol + NAD+ <=> Acetaldehyde + NADH + H+ (R00754, EC 1.1.1.1). Catalysed by S-(hydroxymethyl)glutathione dehydrogenase / alcohol dehydrogenase: Krad_1793, Krad_2224; alcohol dehydrogenase, propanol-preferring: Krad_2470, Krad_4297.
  D-Glucose 1-phosphate <=> alpha-D-Glucose 6-phosphate (R00959, EC 5.4.2.2). Catalysed by phosphoglucomutase: Krad_0143.
  Salicin 6-phosphate => beta-D-Glucose 6-phosphate. Salicin 6-phosphate + H2O <=> Salicyl alcohol + beta-D-Glucose 6-phosphate (R05134, EC 3.2.1.86). Catalysed by 6-phospho-beta-glucosidase: Krad_0265.
  Arbutin 6-phosphate => beta-D-Glucose 6-phosphate. Arbutin 6-phosphate + H2O <=> Hydroquinone + beta-D-Glucose 6-phosphate (R05133, EC 3.2.1.86). Catalysed by 6-phospho-beta-glucosidase: Krad_0265.

This pathway is Glycolysis / Gluconeogenesis - Kineococcus radiotolerans.
KEGG pathway kra00010
Class: Metabolism > Carbohydrate metabolism

Glycolysis is the process of converting glucose into pyruvate and generating small amounts of ATP (energy) and NADH (reducing power). It is a central pathway that produces important precursor metabolites: six-carbon compounds of glucose-6P and fructose-6P and three-carbon compounds of glycerone-P, glyceraldehyde-3P, glycerate-3P, phosphoenolpyruvate, and pyruvate. Acetyl-CoA, another important precursor metabolite, is produced by oxidative decarboxylation of pyruvate. When the enzyme genes of this pathway are examined in completely sequenced genomes, the reaction steps of three-carbon compounds from glycerone-P to pyruvate form a conserved core module, which is found in almost all organisms and which sometimes contains operon structures in bacterial genomes. Gluconeogenesis is a synthesis pathway of glucose from noncarbohydrate precursors. It is essentially a reversal of glycolysis with minor variations of alternative paths.

## Modules complete in this genome
  Glycolysis, core module involving three-carbon compounds (M00002)
  Gluconeogenesis, oxaloacetate => fructose-6P (M00003)
  Glycolysis (Embden-Meyerhof pathway), glucose => pyruvate (M00001)
  Pyruvate oxidation, pyruvate => acetyl-CoA (M00307)
